Chromatin organisation > DNA methylation > cytosine methylation reader activities
Magnolia biondii, MapMan bin assignment (PLAZA 5.0)

Identifier: 12.5.4
Parent bin: Chromatin organisation > DNA methylation
Child terms with annotated genes: Chromatin organisation > DNA methylation > cytosine methylation reader activities > methylation reader (MBD1-4/12) (2); Chromatin organisation > DNA methylation > cytosine methylation reader activities > methylation reader (MBD5-6) (2); Chromatin organisation > DNA methylation > cytosine methylation reader activities > methylation reader (MBD10-11) (4)

Chromatin organisation > DNA methylation > cytosine methylation reader activities > methylation reader (MBD1-4/12) (2):
- MBI13_g34294_MAGBIO
- MBI19_g46384_MAGBIO

Chromatin organisation > DNA methylation > cytosine methylation reader activities > methylation reader (MBD5-6) (2):
- MBI05_g22031_MAGBIO
- MBI18_g01149_MAGBIO

Chromatin organisation > DNA methylation > cytosine methylation reader activities > methylation reader (MBD10-11) (4):
MBI01_g29251_MAGBIO, MBI05_g24491_MAGBIO, MBI04_g29343_MAGBIO, MBI05_g18603_MAGBIO
